Taurine and hypotaurine metabolism - Phenylobacterium parvum
KEGG pathway phb00430
Organism: Phenylobacterium parvum (Prokaryotes > Bacteria > Alphaproteobacteria > Phenylobacterium)
Derived from the reference map by orthology, which does not show that the pathway is active here.
Only part of this genome's gene assignments is listed here.
Class: Metabolism > Metabolism of other amino acids

## Reactions
- Taurine => 5-L-Glutamyl-taurine. (5-L-Glutamyl)-peptide + Taurine <=> Peptide + 5-L-Glutamyl-taurine (R01687, EC 2.3.2.2). Catalysed by gamma-glutamyltranspeptidase / glutathione hydrolase: ggt (HYN04_04900), ggt (HYN04_10470), ggt (HYN04_12035).
- L-Alanine <=> Pyruvate. L-Alanine + NAD+ + H2O <=> Pyruvate + Ammonia + NADH + H+ (R00396, EC 1.4.1.1). Catalysed by alanine dehydrogenase: ald (HYN04_00955).
